Pentose and glucuronate interconversion in Vibrio aerogenes CECT 7868

Class: Carbohydrate metabolism. Proteins placed by automatic annotation (unreviewed entries).

Member: mannonate dehydratase (EC 4.2.1.8). Genes: uxuA_1 (VA7868_01266, A0A1M5XRP4), uxuA_2 (VA7868_04008, A0A1M6CFW3)
  D-mannonate = 2-dehydro-3-deoxy-D-gluconate + H2O [RHEA:20097]
Member: glucuronate isomerase (EC 5.3.1.12). Genes: uxaC (VA7868_04113, A0A1M6D1B4)
  aldehydo-D-galacturonate = keto-D-tagaturonate [RHEA:27702]
  D-glucuronate = D-fructuronate [RHEA:13049]
